Pathway: Fructose and mannose metabolism - Dolichospermum heterosporum
KEGG pathway dht00051
Organism: Dolichospermum heterosporum (Prokaryotes > Bacteria > Cyanobacteriota > Dolichospermum)
Genes are placed on KEGG's reference pathway by orthology. The organism may not use every step.
Only part of this genome's gene assignments is listed here.
Class: Metabolism > Carbohydrate metabolism

GDP-Man biosynthesis, Fru-6P => GDP-Man (module M01000, complete in this genome):
(1) D-Fructose 6-phosphate <=> D-Mannose 6-phosphate. D-Mannose 6-phosphate <=> D-Fructose 6-phosphate (R00772, EC 5.3.1.8). Catalysed by mannose-6-phosphate isomerase: NG743_20315.
(2) D-Mannose 6-phosphate <=> D-Mannose 1-phosphate (R01818, EC 5.4.2.8). Catalysed by mannose-1-phosphate guanylyltransferase / phosphomannomutase: NG743_14630.
(3) D-Mannose 1-phosphate => GDP-mannose. GTP + D-Mannose 1-phosphate <=> Diphosphate + GDP-mannose (R00885, EC 2.7.7.13). Catalysed by mannose-1-phosphate guanylyltransferase: NG743_24720; mannose-1-phosphate guanylyltransferase: NG743_03360; mannose-1-phosphate guanylyltransferase / phosphomannomutase: NG743_14630.

Further reactions:
  GDP-mannose => GDP-4-dehydro-6-deoxy-D-mannose. GDP-mannose <=> GDP-4-dehydro-6-deoxy-D-mannose + H2O (R00888, EC 4.2.1.47). Catalysed by GDPmannose 4,6-dehydratase: gmd (NG743_10655).
  D-Fructose 6-phosphate => D-Fructose 1,6-bisphosphate. ATP + D-Fructose 6-phosphate <=> ADP + D-Fructose 1,6-bisphosphate (R00756, EC 2.7.1.11). Catalysed by ATP-dependent phosphofructokinase / diphosphate-dependent phosphofructokinase: NG743_15565.
  D-Fructose 1,6-bisphosphate => D-Fructose 6-phosphate. D-Fructose 1,6-bisphosphate + H2O <=> D-Fructose 6-phosphate + Orthophosphate (R00762, EC 3.1.3.11). Catalysed by fructose-1,6-bisphosphatase I: fbp (NG743_21485); fructose-1,6-bisphosphatase II / sedoheptulose-1,7-bisphosphatase: glpX (NG743_08070).
  D-Fructose 6-phosphate <=> D-Fructose 1,6-bisphosphate. Diphosphate + D-Fructose 6-phosphate <=> Orthophosphate + D-Fructose 1,6-bisphosphate (R00764, EC 2.7.1.90). Catalysed by ATP-dependent phosphofructokinase / diphosphate-dependent phosphofructokinase: NG743_15565.
  D-Fructose 1,6-bisphosphate <=> D-Glyceraldehyde 3-phosphate. D-Fructose 1,6-bisphosphate <=> Glycerone phosphate + D-Glyceraldehyde 3-phosphate (R01068, EC 4.1.2.13). Catalysed by fructose-bisphosphate aldolase, class II: fba (NG743_12890).
  D-Glyceraldehyde 3-phosphate <=> Glycerone phosphate (R01015, EC 5.3.1.1). Catalysed by triosephosphate isomerase (TIM): tpiA (NG743_25920).
  D-Fructose 1-phosphate <=> Glycerone phosphate + D-Glyceraldehyde (R02568, EC 4.1.2.13). Catalysed by fructose-bisphosphate aldolase, class II: fba.

Modules complete in this genome:
  GDP-Man biosynthesis, Fru-6P => GDP-Man (M01000)
